Polycomb repressive complex - Pimephales promelas (fathead minnow)
KEGG pathway pprm03083
Organism: Pimephales promelas (fathead minnow) (Eukaryotes > Animals > Fishes > Cypriniformes)
Genes are placed on KEGG's reference pathway by orthology. The organism may not use every step.
Class: Genetic Information Processing > Chromosome

[Genes]
* skp1 (120473620): S-phase kinase-associated protein 1 [K03094]
* csnk2b (120485350): casein kinase II subunit beta [K03115]
* max (120493785): protein max isoform X1 [K04453]
* ep300b (120462301): histone acetyltransferase p300 isoform X1 [K04498; EC 2.3.1.48]
* ep300a (120464026): histone acetyltransferase p300 isoform X1 [K04498; EC 2.3.1.48]
* crebbpb (120489504): CREB-binding protein-like [K04498; EC 2.3.1.48]
* crebbpa (120495222): CREB-binding protein isoform X1 [K04498; EC 2.3.1.48]
* tfdp1b (120459078): transcription factor Dp-1b [K04683]
* tfdp1a (120489918): transcription factor Dp-1a [K04683]
* hdac1 (120485246): histone deacetylase 1 isoform X1 [K06067; EC 3.5.1.98]
* ube2d2l (120460869): ubiquitin-conjugating enzyme E2 D [K06689; EC 2.3.2.23]
* ube2d2 (120460905): ubiquitin-conjugating enzyme E2 D [K06689; EC 2.3.2.23]
* ube2d1b (120464025): ubiquitin-conjugating enzyme E2 D [K06689; EC 2.3.2.23]
* ube2d1a (120478368): ubiquitin-conjugating enzyme E2 D [K06689; EC 2.3.2.23]
* ube2d3 (120479813): ubiquitin-conjugating enzyme E2 D [K06689; EC 2.3.2.23]
* ube2d4 (120481346): ubiquitin-conjugating enzyme E2 D [K06689; EC 2.3.2.23]
* bap1 (120492824): ubiquitin carboxyl-terminal hydrolase BAP1 isoform X1 [K08588; EC 3.4.19.12]
* yy1a (120477352): transcriptional repressor protein YY1a [K09201]
* yy1b (120492047): transcriptional repressor protein YY1b isoform X1 [K09201]
* e2f6 (120493540): uncharacterized protein e2f6 isoform X1 [K09390]
* foxk2a (120464325): forkhead box protein K2 [K09404]
* foxk2b (120483122): forkhead box protein K2 [K09404]
* foxk1 (120489336): forkhead box protein K1 isoform X1 [K09404]
* ogt.1 (120464399): UDP-N-acetylglucosamine--peptide N-acetylglucosaminyltransferase 110 kDa subunit isoform X1 [K09667; EC 2.4.1.255]
* kdm2ab (120460615): lysine-specific demethylase 2A [K10276; EC 1.14.11.27]
* kdm2ba (120473577): lysine (K)-specific demethylase 2Ba isoform X1 [K10276; EC 1.14.11.27]
* kdm2bb (120474221): lysine-specific demethylase 2B isoform X1 [K10276; EC 1.14.11.27]
* kdm2aa (120491886): lysine (K)-specific demethylase 2Aa isoform X1 [K10276; EC 1.14.11.27]
* rnf2 (120482920): E3 ubiquitin-protein ligase RING2 [K10695; EC 2.3.2.27]
* 120487534: E3 ubiquitin-protein ligase RING2-A-like [K10695; EC 2.3.2.27]
* rbbp7 (120468920): histone-binding protein RBBP7 [K10752]
* rbbp4 (120485293): histone-binding protein RBBP4 [K10752]
* ezh2 (120475953): histone-lysine N-methyltransferase EZH2 [K11430; EC 2.1.1.356]
* cbx2 (120483139): chromobox protein homolog 2 [K11451]
* 120480512: E3 SUMO-protein ligase CBX4-like [K11452; EC 2.3.2.-]
* cbx4 (120489744): E3 SUMO-protein ligase CBX4 [K11452; EC 2.3.2.-]
* cbx6b (120489146): chromobox protein 6 [K11453]
* cbx6a (120495350): chromobox protein 6 [K11453]
* cbx7b (120464027): chromobox protein homolog 7 [K11454]
* cbx7a (120485583): chromobox homolog 7a isoform X1 [K11454]
* cbx8b (120480513): chromobox protein homolog 8b [K11455]
* cbx8a (120489746): chromobox protein homolog 8a [K11455]
* phc1 (120484719): polyhomeotic-like protein 1 [K11456]
* phc2a (120463458): polyhomeotic-like protein 2 isoform X1 [K11457]
* phc2b (120493954): polyhomeotic-like protein 2b isoform X1 [K11457]
* phc3a (120465126): polyhomeotic-like protein 3 isoform X1 [K11458]
* bmi1a (120475949): polycomb complex protein BMI-1-A [K11459]
* bmi1b (120482944): polycomb complex protein BMI-1-B isoform X1 [K11459]
* 120484264: LOW QUALITY PROTEIN: polycomb protein SCMH1-like [K11461]
* eed (120459016): polycomb protein eed [K11462]
* suz12b (120471219): polycomb protein suz12-B isoform X1 [K11463]
* suz12a (120489211): polycomb protein suz12-A [K11463]
* 120471192: sex comb on midleg-like protein 2 isoform X1 [K11465]
* scml2 (120480786): sex comb on midleg-like protein 2 isoform X1 [K11465]
* phf1 (120488215): PHD finger protein 1 isoform X1 [K11467]
* yaf2 (120476884): YY1-associated factor 2 [K11468]
* rybpa (120463630): RING1 and YY1-binding protein A [K11469]
* rybpb (120474492): RING1 and YY1-binding protein B [K11469]
* asxl1 (120463537): putative Polycomb group protein ASXL1 isoform X1 [K11471]
* asxl2 (120476519): putative Polycomb group protein ASXL2 isoform X1 [K11471]
* jarid2a (120484450): protein Jumonji [K11478]
* jarid2b (120485084): protein Jumonji [K11478]
* aurkb (120465403): aurora kinase B isoform X1 [K11479; EC 2.7.11.1]
* 120465411: aurora kinase B-like isoform X1 [K11479; EC 2.7.11.1]
* mtf2 (120483008): metal-response element-binding transcription factor 2 isoform X1 [K11485]
* phf19 (120474405): PHD finger protein 19 [K11486]
* pcgf1 (120461112): polycomb group RING finger protein 1 isoform X1 [K11487]
* pcgf3 (120461049): polycomb group RING finger protein 3 [K11488]
* pcgf5a (120468847): polycomb group RING finger protein 5-A [K11489]
* pcgf5b (120488750): polycomb group RING finger protein 5-B [K11489]
* cbx3a (120483778): chromobox protein homolog 3a [K11586]
* cbx3b (120495113): chromobox protein homolog 3b isoform X1 [K11586]
* dcaf7 (120489227): DDB1- and CUL4-associated factor 7 isoform X1 [K11805]
* usp7 (120489800): ubiquitin carboxyl-terminal hydrolase 7 isoform X1 [K11838; EC 3.4.19.12]
* usp16 (120470558): ubiquitin carboxyl-terminal hydrolase 16 [K11844; EC 3.4.19.12]
* usp45 (120484424): ubiquitin carboxyl-terminal hydrolase 45 [K11844; EC 3.4.19.12]
* 120484624: ubiquitin carboxyl-terminal hydrolase 45-like [K11844; EC 3.4.19.12]
* tex10 (120484329): testis-expressed protein 10 homolog [K14827]
* 120477471: WD repeat-containing protein 5-like [K14963]
* wdr5 (120490640): WD repeat-containing protein 5 [K14963]
* hcfc1b (120474968): host cell factor 1b isoform X1 [K14966]
* hcfc1a (120480665): host cell factor 1a isoform X1 [K14966]
* ezh1 (120489865): histone-lysine N-methyltransferase EZH1 [K17451; EC 2.1.1.356]
* aebp2 (120470963): zinc finger protein AEBP2 isoform X1 [K17452]
* auts2a (120482212): autism susceptibility gene 2 protein isoform X1 [K23214]
* auts2b (120485666): autism susceptibility gene 2 protein homolog isoform X1 [K23214]
* bcor (120486432): BCL-6 corepressor-like isoform X1 [K23215]
* mbd5 (120467930): methyl-CpG-binding domain protein 5-like [K23219]
* mgaa (120480497): MAX dimerization protein MGA a isoform X1 [K23399]
* bcorl1 (120465709): BCL-6 corepressor-like protein 1 [K26199]
* fbrs (120474528): autism susceptibility gene 2 protein homolog isoform X1 [K26253]
* fbrsl1 (120470423): autism susceptibility gene 2 protein homolog isoform X1 [K26254]
* lcor (120468761): ligand-dependent corepressor isoform X1 [K26260]
* sfmbt2 (120477133): scm-like with four MBT domains protein 2 isoform X1 [K26269]
* sfmbt1 (120480524): scm-like with four MBT domains protein 1 [K26269]
* mbd6 (120491729): methyl-CpG-binding domain protein 6 [K26585]
